Organism: Halalkalibacter krulwichiae AM31D, genome GCF_002109385.1 (Bacilli); 38 of 67 orthologous groups of one pathway present.

- DusA, tRNA-dihydrouridine synthase (COG0042; EC 1.3.1.91): BkAM31D_RS00470 (WP_066159692.1, 333 aa), BkAM31D_RS02440 (WP_066158119.1, 321 aa)
  (1) 5,6-dihydrouridine(20) in tRNA + NADP(+) = uridine(20) in tRNA + NADPH + H(+). (2) 5,6-dihydrouridine(20) in tRNA + NAD(+) = uridine(20) in tRNA + NADH + H(+)
- MiaA, tRNA A37 N6-isopentenylltransferase MiaA (COG0324; EC 2.5.1.75): BkAM31D_RS13065 (WP_066149995.1, 313 aa)
  adenosine(37) in tRNA + dimethylallyl diphosphate = N(6)-dimethylallyladenosine(37) in tRNA + diphosphate
- MiaB, tRNA A37 methylthiotransferase MiaB (COG0621; EC 2.8.4.3): BkAM31D_RS04865 (WP_066155479.1, 449 aa), BkAM31D_RS13095 (WP_066150011.1, 541 aa)
  N(6)-dimethylallyladenosine(37) in tRNA + (sulfur carrier)-SH + AH2 + 2 S-adenosyl-L-methionine = 2-methylsulfanyl-N(6)-dimethylallyladenosine(37) in tRNA + (sulfur carrier)-H + 5'-deoxyadenosine + L-methionine + A + S-adenosyl-L-homocysteine + 2 H(+)
- TsaB, tRNA A37 threonylcarbamoyladenosine modification protein TsaB (COG1214): BkAM31D_RS01410 (WP_066158555.1, 238 aa)
- TsaC, tRNA A37 threonylcarbamoyladenosine synthetase subunit TsaC/SUA5/YrdC (COG0009; EC 2.7.7.87): BkAM31D_RS22495 (WP_235820457.1, 337 aa)
  L-threonine + hydrogencarbonate + ATP = L-threonylcarbamoyladenylate + diphosphate + H2O
- TsaD, tRNA A37 threonylcarbamoyltransferase TsaD (COG0533; EC 2.3.1.234): BkAM31D_RS01420 (WP_066158558.1, 338 aa)
  L-threonylcarbamoyladenylate + adenosine(37) in tRNA = N(6)-L-threonylcarbamoyladenosine(37) in tRNA + AMP + H(+)
- TsaE, tRNA A37 threonylcarbamoyladenosine biosynthesis protein TsaE (COG0802): BkAM31D_RS01405 (WP_066158552.1, 151 aa)
- TcdA, tRNA A37 threonylcarbamoyladenosine dehydratase (COG1179): BkAM31D_RS04415 (WP_066155720.1, 253 aa)
- Trm11, tRNA G10 N-methylase Trm11 (COG1041; EC 2.1.1.214): BkAM31D_RS11115 (WP_066149064.1, 318 aa)
  guanosine(10) in tRNA + S-adenosyl-L-methionine = N(2)-methylguanosine(10) in tRNA + S-adenosyl-L-homocysteine + H(+)
- TrmB, tRNA G46 N7-methylase TrmB (COG0220; EC 2.1.1.33): BkAM31D_RS17470 (WP_066158918.1, 214 aa)
  guanosine(46) in tRNA + S-adenosyl-L-methionine = N(7)-methylguanosine(46) in tRNA + S-adenosyl-L-homocysteine
- TrmD, tRNA G37 N-methylase TrmD (COG0336; EC 2.1.1.228): BkAM31D_RS13610 (WP_066150280.1, 248 aa)
  guanosine(37) in tRNA + S-adenosyl-L-methionine = N(1)-methylguanosine(37) in tRNA + S-adenosyl-L-homocysteine + H(+)
- MnmA, tRNA U34 2-thiouridine synthase MnmA/TrmU, contains the PP-loop ATPase domain (COG0482; EC 2.8.1.13): BkAM31D_RS15000 (WP_066160664.1, 368 aa)
  S-sulfanyl-L-cysteinyl-[protein] + uridine(34) in tRNA + AH2 + ATP = 2-thiouridine(34) in tRNA + L-cysteinyl-[protein] + A + AMP + diphosphate + H(+)
- MnmE, tRNA U34 5-carboxymethylaminomethyl modifying GTPase MnmE/TrmE (COG0486): BkAM31D_RS23340 (WP_066160903.1, 458 aa)
- MnmG, tRNA U34 5-carboxymethylaminomethyl modifying enzyme MnmG/GidA (COG0445): BkAM31D_RS23335 (WP_066160900.1, 628 aa)
- PcnB, tRNA nucleotidyltransferase/poly(A) polymerase (COG0617; EC 2.7.7.72): BkAM31D_RS10245 (WP_066151465.1, 377 aa), BkAM31D_RS16050 (WP_066152838.1, 836 aa)
  a tRNA precursor + 2 CTP + ATP = a tRNA with a 3' CCA end + 3 diphosphate
- QueA, S-adenosylmethionine:tRNA-ribosyltransferase-isomerase (queuine synthetase) (COG0809; EC 2.4.99.17): BkAM31D_RS04305 (WP_066155783.1, 341 aa)
  7-aminomethyl-7-carbaguanosine(34) in tRNA + S-adenosyl-L-methionine = epoxyqueuosine(34) in tRNA + adenine + L-methionine + 2 H(+)
- QueC, 7-cyano-7-deazaguanine synthase (queuosine biosynthesis) (COG0603; EC 6.3.4.20): BkAM31D_RS12515 (WP_066149694.1, 222 aa), BkAM31D_RS15340 (WP_066159184.1, 402 aa)
  7-carboxy-7-carbaguanine + NH4(+) + 2 ATP = 7-cyano-7-carbaguanine + 2 AMP + 2 diphosphate + 2 H(+)
- QueD, 6-pyruvoyl-tetrahydropterin synthase (COG0720; EC 4.1.2.50): BkAM31D_RS12510 (WP_066149691.1, 140 aa)
  7,8-dihydroneopterin 3'-triphosphate + H2O = 6-carboxy-5,6,7,8-tetrahydropterin + triphosphate + acetaldehyde + 2 H(+)
- QueE, 7-carboxy-7-deazaguanine synthase NrdG/QueE (COG0602; EC:4.3.99.3): BkAM31D_RS12505 (WP_174521896.1, 236 aa)
  6-carboxy-5,6,7,8-tetrahydropterin + H(+) = 7-carboxy-7-carbaguanine + NH4(+)
- QueFC, NADPH-dependent 7-cyano-7-deazaguanine reductase QueF, C-terminal domain (COG0780; EC 1.7.1.13): BkAM31D_RS12500 (WP_066149686.1, 165 aa)
  7-aminomethyl-7-carbaguanine + 2 NADP(+) = 7-cyano-7-carbaguanine + 2 NADPH + 3 H(+)
- QueG, Epoxyqueuosine reductase QueG (queuosine biosynthesis) (COG1600; EC 1.17.99.6): BkAM31D_RS03755 (WP_066156073.1, 379 aa)
  epoxyqueuosine(34) in tRNA + AH2 = queuosine(34) in tRNA + A + H2O
- SpoU, tRNA G18 (ribose-2'-O)-methylase SpoU (COG0566; EC 2.1.1.34): BkAM31D_RS00580 (WP_066159510.1, 253 aa), BkAM31D_RS16985 (WP_066153341.1, 247 aa)
  guanosine(18) in tRNA + S-adenosyl-L-methionine = 2'-O-methylguanosine(18) in tRNA + S-adenosyl-L-homocysteine + H(+)
- TadA, tRNA(Arg) A34 adenosine deaminase TadA (COG0590; EC 3.5.4.33): BkAM31D_RS00120 (WP_066161028.1, 158 aa)
  adenosine(34) in tRNA + H2O + H(+) = inosine(34) in tRNA + NH4(+)
- RluF, tRNA(Tyr)-35 pseudouridylate synthase RluF (COG1187): BkAM31D_RS09755 (WP_066151816.1, 242 aa), BkAM31D_RS17535 (WP_066158957.1, 237 aa), BkAM31D_RS23125 (WP_066155371.1, 235 aa)
- TilS, tRNA(Ile)-lysidine synthase TilS/MesJ or tRNA-C32 2-thiocytidine synthase TtcA (COG0037; EC 6.3.4.19;EC 2.8.1.-): BkAM31D_RS00400 (WP_066159729.1, 462 aa)
  cytidine(34) in tRNA(Ile2) + L-lysine + ATP = lysidine(34) in tRNA(Ile2) + AMP + diphosphate + H(+)
- TmcAL, tRNA(Met) C34-N4-acetylcytidine synthase TmcAL (COG1323; EC 6.3.4.-): BkAM31D_RS14055 (WP_066150518.1, 405 aa)
- Trm4, tRNA-C34 or C48 C5-methylase Trm4/Trm9 (COG0144; EC:2.1.1.229;EC 2.1.1.-): BkAM31D_RS13755 (WP_066150353.1, 448 aa)
  5-(carboxymethyl)uridine(34) in tRNA + S-adenosyl-L-methionine = 5-(2-methoxy-2-oxoethyl)uridine(34) in tRNA + S-adenosyl-L-homocysteine
- TrmA, tRNA/tmRNA/rRNA uracil-C5-methylase, TrmA/RlmC/RlmD family (COG2265; EC 2.1.1.35;EC 2.1.1.189;EC 2.1.1.190): BkAM31D_RS01940 (WP_066158455.1, 456 aa), BkAM31D_RS03185 (WP_066158182.1, 464 aa)
  uridine(54) in tRNA + S-adenosyl-L-methionine = 5-methyluridine(54) in tRNA + S-adenosyl-L-homocysteine + H(+); uridine(747) in 23S rRNA + S-adenosyl-L-methionine = 5-methyluridine(747) in 23S rRNA + S-adenosyl-L-homocysteine + H(+); uridine(1939) in 23S rRNA + S-adenosyl-L-methionine = 5-methyluridine(1939) in 23S rRNA + S-adenosyl-L-homocysteine + H(+)
- TrmFO, Folate-dependent tRNA-U54 methylase TrmFO/GidA (COG1206; EC 2.1.1.74): BkAM31D_RS13555 (WP_066150253.1, 435 aa)
  (1) uridine(54) in tRNA + (6R)-5,10-methylene-5,6,7,8-tetrahydrofolate + NADH + H(+) = 5-methyluridine(54) in tRNA + (6S)-5,6,7,8-tetrahydrofolate + NAD(+). (2) uridine(54) in tRNA + (6R)-5,10-methylene-5,6,7,8-tetrahydrofolate + NADPH + H(+) = 5-methyluridine(54) in tRNA + (6S)-5,6,7,8-tetrahydrofolate + NADP(+)
- CmoM, tRNA-U34 5-carboxymethoxyuridine methylase CmoM (COG2227; EC:2.1.1.-): BkAM31D_RS04755 (WP_066155534.1, 247 aa)
- TapT, tRNA-U47 aminocarboxypropyltransferase TapT (COG1187; EC:2.5.1.25): BkAM31D_RS09755 (WP_066151816.1, 242 aa), BkAM31D_RS17535 (WP_066158957.1, 237 aa), BkAM31D_RS23125 (WP_066155371.1, 235 aa)
  a uridine in tRNA + S-adenosyl-L-methionine = a 3-[(3S)-3-amino-3-carboxypropyl]uridine in tRNA + S-methyl-5'-thioadenosine + H(+)
- TrmK, tRNA-A22 N1-methylase (COG2384; EC 2.1.1.217): BkAM31D_RS05020 (WP_066155384.1, 235 aa)
  adenosine(22) in tRNA + S-adenosyl-L-methionine = N(1)-methyladenosine(22) in tRNA + S-adenosyl-L-homocysteine + H(+)
- TrmL, tRNA(Leu) C34 or U34 (ribose-2'-O)-methylase TrmL, contains SPOUT domain (COG0219; EC 2.1.1.207): BkAM31D_RS03770 (WP_066156066.1, 157 aa)
  (1) cytidine(34) in tRNA + S-adenosyl-L-methionine = 2'-O-methylcytidine(34) in tRNA + S-adenosyl-L-homocysteine + H(+). (2) 5-carboxymethylaminomethyluridine(34) in tRNA(Leu) + S-adenosyl-L-methionine = 5-carboxymethylaminomethyl-2'-O-methyluridine(34) in tRNA(Leu) + S-adenosyl-L-homocysteine + H(+)
- TrmN6, tRNA1(Val) A37 N6-methylase TrmN6 (COG4123; EC 2.1.1.223): BkAM31D_RS00215 (WP_066159829.1, 246 aa)
  adenosine(37) in tRNA1(Val) + S-adenosyl-L-methionine = N(6)-methyladenosine(37) in tRNA1(Val) + S-adenosyl-L-homocysteine + H(+)
- TrmR, tRNA 5-hydroxyU34 O-methylase TrmR/YrrM (COG4122; EC 2.1.1.-): BkAM31D_RS04520 (WP_066156194.1, 212 aa), BkAM31D_RS07450 (WP_066152459.1, 212 aa)
- Trm14, tRNA-G6 N2-methylase Trm14 (COG0116; EC 2.1.1.256): BkAM31D_RS10635 (WP_066151338.1, 382 aa)
  guanosine(6) in tRNA + S-adenosyl-L-methionine = N(2)-methylguanosine(6) in tRNA + S-adenosyl-L-homocysteine + H(+)
- TruA, tRNA-U38,U39,U40 pseudouridine synthase TruA (COG0101; EC 5.4.99.12): BkAM31D_RS00850 (WP_066159637.1, 256 aa), BkAM31D_RS02775 (WP_066157955.1, 244 aa)
  uridine(38/39/40) in tRNA = pseudouridine(38/39/40) in tRNA
- TruB, tRNA-U55 pseudouridine synthase TruB (COG0130; EC 5.4.99.25): BkAM31D_RS13295 (WP_066150117.1, 307 aa)
  uridine(55) in tRNA = pseudouridine(55) in tRNA
Not found in this genome: MiaE (COG4445), Bud32 (COG3642), Pcc1 (COG2892), MnmC (COG4121), CCA1 (COG1746), Cgi121 (COG1617), Gcd14 (COG2519), Pus10 (COG1258), SEN2 (COG1676), SelU (COG2603), Tan1 (COG1818), Tgt (COG0343), Thg1 (COG4021), TiaS (COG1571), TmcA (COG1444), Trl1 (COG5324), Trm5 (COG2520), Trm7 (COG0293), TrmJ (COG0565), Dcm (COG0270), CmoB (COG0500), TrmO (COG1720), TrmY (COG1901), Trm1 (COG1867), Trm10 (COG2419), TruD (COG0585), Tyw1 (COG0731), Tyw3 (COG1590),  (COG2117)

Pathway or system: tRNA modification.
